Protoheme biosynthesis in Gemmatirosa kalamazoonensis

Class: Porphyrin-containing compound metabolism. Proteins placed by automatic annotation (unreviewed entries).

Sub-pathway: protoheme from protoporphyrin-IX
Step 1 of 1: protoporphyrin ferrochelatase (EC 4.98.1.1); coproporphyrin ferrochelatase (EC 4.99.1.9). Genes: hemH (J421_4277, W0RL65)
  heme b + 2 H(+) = protoporphyrin IX + Fe(2+) [RHEA:22584]
  Fe-coproporphyrin III + 2 H(+) = coproporphyrin III + Fe(2+) [RHEA:49572]

Not placed at a step:
Member: coproporphyrinogen III oxidase (coproporphyrin-forming) (EC 1.3.3.15). Genes: J421_4280 (W0RMW5)
  coproporphyrinogen III + 3 O2 = coproporphyrin III + 3 H2O2 [RHEA:43436]
